A KEGG organism pathway
Organism: Gadus morhua (Atlantic cod) (Eukaryotes > Animals > Fishes > other Teleostei)
Projected from a reference pathway through KEGG orthologs, so not all of it need apply to this organism.

## Reaction sequence 1
(1) Glycine + Lipoylprotein <=> [Protein]-S8-aminomethyldihydrolipoyllysine + CO2 (R03425, EC 1.4.4.2). Catalysed by glycine cleavage system P protein (glycine dehydrogenase): gldc (115554015).
(2) [Protein]-S8-aminomethyldihydrolipoyllysine + Tetrahydrofolate <=> Dihydrolipoylprotein + 5,10-Methylenetetrahydrofolate + Ammonia (R04125, EC 2.1.2.10). Catalysed by glycine cleavage system T protein (aminomethyltransferase): amt (115545316).
(3) Dihydrolipoylprotein <=> Lipoylprotein. Dihydrolipoylprotein + NAD+ <=> Lipoylprotein + NADH + H+ (R03815, EC 1.8.1.4). Catalysed by dihydrolipoyl dehydrogenase: dld (115550926).
(4) From the substrate of step 2: Glycine + Tetrahydrofolate => Ammonia + 5,10-Methylenetetrahydrofolate. Glycine + Tetrahydrofolate + NAD+ <=> 5,10-Methylenetetrahydrofolate + Ammonia + CO2 + NADH + H+ (R01221, EC 1.4.1.27). Catalysed by glycine cleavage system P protein (glycine dehydrogenase): gldc; dihydrolipoyl dehydrogenase: dld; glycine cleavage system T protein (aminomethyltransferase): amt.

## Reaction sequence 2
(1) Octanoyl-[acp] => [Glycine cleavage system H]-N6-octanoyl-L-lysine. Octanoyl-[acp] + Glycine cleavage system H <=> [Glycine cleavage system H]-N6-octanoyl-L-lysine + Acyl-carrier protein (R12428, EC 2.3.1.181). Catalysed by lipoyl(octanoyl) transferase 2: lipt2 (115528776).
(2) [Glycine cleavage system H]-N6-octanoyl-L-lysine => Dihydrolipoylprotein. [Glycine cleavage system H]-N6-octanoyl-L-lysine + [Fe-S] cluster scaffold protein carrying a [4Fe-4S]2+ cluster + 2 S-Adenosyl-L-methionine + 2 Reduced [2Fe-2S] ferredoxin + 8 H+ <=> Dihydrolipoylprotein + [Fe-S] cluster scaffold protein + 2 Hydrogen sulfide + 4 Fe2+ + 2 L-Methionine + 2 5'-Deoxyadenosine + 2 Oxidized [2Fe-2S] ferredoxin (R12424, EC 2.8.1.8). Catalysed by lipoyl synthase: lias (115540834).
(3) Dihydrolipoylprotein => Enzyme N6-(dihydrolipoyl)lysine. Dihydrolipoylprotein + Lipoyl-carrier protein E2 <=> Glycine cleavage system H + Enzyme N6-(dihydrolipoyl)lysine (R12432, EC 2.3.1.204). Catalysed by lipoyltransferase 1: lipt1 (115542567).

## Reaction sequence 3
(1) Octanoyl-[acp] => [Lipoyl-carrier protein E2]-N6-octanoyl-L-lysine. Octanoyl-[acp] + Lipoyl-carrier protein E2 <=> [Lipoyl-carrier protein E2]-N6-octanoyl-L-lysine + Acyl-carrier protein (R12427, EC 2.3.1.181). Catalysed by lipoyltransferase 1: lipt1.
(2) [Lipoyl-carrier protein E2]-N6-octanoyl-L-lysine => Enzyme N6-(dihydrolipoyl)lysine. [Lipoyl-carrier protein E2]-N6-octanoyl-L-lysine + [Fe-S] cluster scaffold protein carrying a [4Fe-4S]2+ cluster + 2 S-Adenosyl-L-methionine + 2 Reduced [2Fe-2S] ferredoxin + 8 H+ <=> Enzyme N6-(dihydrolipoyl)lysine + [Fe-S] cluster scaffold protein + 2 Hydrogen sulfide + 4 Fe2+ + 2 L-Methionine + 2 5'-Deoxyadenosine + 2 Oxidized [2Fe-2S] ferredoxin (R12423, EC 2.8.1.8). Catalysed by lipoyl synthase: lias.
(3) From the substrate of step 1: Octanoyl-[acp] => [Glycine cleavage system H]-N6-octanoyl-L-lysine. Reaction R12428 (lipt2), as in step 1 of reaction sequence 2.
(4) [Glycine cleavage system H]-N6-octanoyl-L-lysine => Dihydrolipoylprotein. Reaction R12424 (lias), as in step 2 of reaction sequence 2.

## Further reactions
- Pyruvate + Thiamin diphosphate => 2-(alpha-Hydroxyethyl)thiamine diphosphate. Pyruvate + Thiamin diphosphate <=> 2-(alpha-Hydroxyethyl)thiamine diphosphate + CO2 (R00014, EC 1.2.4.1). Catalysed by pyruvate dehydrogenase E1 component subunit beta: pdhb (115557480).
- 2-(alpha-Hydroxyethyl)thiamine diphosphate + Enzyme N6-(lipoyl)lysine <=> [Dihydrolipoyllysine-residue acetyltransferase] S-acetyldihydrolipoyllysine + Thiamin diphosphate (R03270, EC 1.2.4.1). Catalysed by pyruvate dehydrogenase E1 component subunit beta: pdhb.
- [Dihydrolipoyllysine-residue acetyltransferase] S-acetyldihydrolipoyllysine => Acetyl-CoA + Enzyme N6-(dihydrolipoyl)lysine. Acetyl-CoA + Enzyme N6-(dihydrolipoyl)lysine <=> CoA + [Dihydrolipoyllysine-residue acetyltransferase] S-acetyldihydrolipoyllysine (R02569, EC 2.3.1.12). Catalysed by pyruvate dehydrogenase E2 component (dihydrolipoyllysine-residue acetyltransferase): dlat (115546446).
- Enzyme N6-(dihydrolipoyl)lysine <=> Enzyme N6-(lipoyl)lysine. Enzyme N6-(dihydrolipoyl)lysine + NAD+ <=> Enzyme N6-(lipoyl)lysine + NADH + H+ (R07618, EC 1.8.1.4). Catalysed by dihydrolipoyl dehydrogenase: dld.
- Links Enzyme N6-(dihydrolipoyl)lysine + 2-Methylpropanoyl-CoA and [Dihydrolipoyllysine-residue (2-methylpropanoyl)transferase] S-(2-methylpropanoyl)dihydrolipoyllysine. 2-Methylpropanoyl-CoA + Enzyme N6-(dihydrolipoyl)lysine <=> CoA + [Dihydrolipoyllysine-residue (2-methylpropanoyl)transferase] S-(2-methylpropanoyl)dihydrolipoyllysine (R02662, EC 2.3.1.168). Catalysed by 2-oxoisovalerate dehydrogenase E2 component (dihydrolipoyl transacylase): dbt (115555532).
- Links Enzyme N6-(dihydrolipoyl)lysine + (S)-2-Methylbutanoyl-CoA and [Dihydrolipoyllysine-residue (2-methylpropanoyl)transferase] S-(2-methylbutanoyl)dihydrolipoyllysine. (S)-2-Methylbutanoyl-CoA + Enzyme N6-(dihydrolipoyl)lysine <=> CoA + [Dihydrolipoyllysine-residue (2-methylpropanoyl)transferase] S-(2-methylbutanoyl)dihydrolipoyllysine (R03174, EC 2.3.1.168). Catalysed by 2-oxoisovalerate dehydrogenase E2 component (dihydrolipoyl transacylase): dbt.
- Links Enzyme N6-(dihydrolipoyl)lysine + 3-Methylbutanoyl-CoA and [Dihydrolipoyllysine-residue (2-methylpropanoyl)transferase] S-(3-methylbutanoyl)dihydrolipoyllysine. 3-Methylbutanoyl-CoA + Enzyme N6-(dihydrolipoyl)lysine <=> CoA + [Dihydrolipoyllysine-residue (2-methylpropanoyl)transferase] S-(3-methylbutanoyl)dihydrolipoyllysine (R04097, EC 2.3.1.168). Catalysed by 2-oxoisovalerate dehydrogenase E2 component (dihydrolipoyl transacylase): dbt.
- Links Thiamin diphosphate + 3-Methyl-2-oxobutanoic acid and 2-Methyl-1-hydroxypropyl-ThPP. 3-Methyl-2-oxobutanoic acid + Thiamin diphosphate <=> 2-Methyl-1-hydroxypropyl-ThPP + CO2 (R07599, EC 1.2.4.4). Catalysed by 2-oxoisovalerate dehydrogenase E1 component subunit alpha: bckdha (115560688); 2-oxoisovalerate dehydrogenase E1 component subunit beta: bckdhb (115553501).
- Links 2-Methyl-1-hydroxypropyl-ThPP + Enzyme N6-(lipoyl)lysine and Thiamin diphosphate + [Dihydrolipoyllysine-residue (2-methylpropanoyl)transferase] S-(2-methylpropanoyl)dihydrolipoyllysine. 2-Methyl-1-hydroxypropyl-ThPP + Enzyme N6-(lipoyl)lysine <=> [Dihydrolipoyllysine-residue (2-methylpropanoyl)transferase] S-(2-methylpropanoyl)dihydrolipoyllysine + Thiamin diphosphate (R07600, EC 1.2.4.4). Catalysed by 2-oxoisovalerate dehydrogenase E1 component subunit alpha: bckdha; 2-oxoisovalerate dehydrogenase E1 component subunit beta: bckdhb.
- Links Thiamin diphosphate + 4-Methyl-2-oxopentanoate and 3-Methyl-1-hydroxybutyl-ThPP. 4-Methyl-2-oxopentanoate + Thiamin diphosphate <=> 3-Methyl-1-hydroxybutyl-ThPP + CO2 (R07601, EC 1.2.4.4). Catalysed by 2-oxoisovalerate dehydrogenase E1 component subunit alpha: bckdha; 2-oxoisovalerate dehydrogenase E1 component subunit beta: bckdhb.
- Links 3-Methyl-1-hydroxybutyl-ThPP + Enzyme N6-(lipoyl)lysine and Thiamin diphosphate + [Dihydrolipoyllysine-residue (2-methylpropanoyl)transferase] S-(3-methylbutanoyl)dihydrolipoyllysine. 3-Methyl-1-hydroxybutyl-ThPP + Enzyme N6-(lipoyl)lysine <=> [Dihydrolipoyllysine-residue (2-methylpropanoyl)transferase] S-(3-methylbutanoyl)dihydrolipoyllysine + Thiamin diphosphate (R07602, EC 1.2.4.4). Catalysed by 2-oxoisovalerate dehydrogenase E1 component subunit alpha: bckdha; 2-oxoisovalerate dehydrogenase E1 component subunit beta: bckdhb.
- Links Thiamin diphosphate + (S)-3-Methyl-2-oxopentanoic acid and 2-Methyl-1-hydroxybutyl-ThPP. (S)-3-Methyl-2-oxopentanoic acid + Thiamin diphosphate <=> 2-Methyl-1-hydroxybutyl-ThPP + CO2 (R07603, EC 1.2.4.4). Catalysed by 2-oxoisovalerate dehydrogenase E1 component subunit alpha: bckdha; 2-oxoisovalerate dehydrogenase E1 component subunit beta: bckdhb.
- Links 2-Methyl-1-hydroxybutyl-ThPP + Enzyme N6-(lipoyl)lysine and Thiamin diphosphate + [Dihydrolipoyllysine-residue (2-methylpropanoyl)transferase] S-(2-methylbutanoyl)dihydrolipoyllysine. 2-Methyl-1-hydroxybutyl-ThPP + Enzyme N6-(lipoyl)lysine <=> [Dihydrolipoyllysine-residue (2-methylpropanoyl)transferase] S-(2-methylbutanoyl)dihydrolipoyllysine + Thiamin diphosphate (R07604, EC 1.2.4.4). Catalysed by 2-oxoisovalerate dehydrogenase E1 component subunit alpha: bckdha; 2-oxoisovalerate dehydrogenase E1 component subunit beta: bckdhb.
- Thiamin diphosphate + 2-Oxoadipate => 4-Carboxy-1-hydroxybutyryl-ThPP. 2-Oxoadipate + Thiamin diphosphate <=> 4-Carboxy-1-hydroxybutyryl-ThPP + CO2 (R13166, EC 1.2.4.-). Catalysed by 2-oxoadipate dehydrogenase E1 component: dhtkd1 (115550533).
- 4-Carboxy-1-hydroxybutyryl-ThPP + Enzyme N6-(lipoyl)lysine <=> [Dihydrolipoyllysine-residue succinyltransferase] S-glutaryldihydrolipoyllysine + Thiamin diphosphate (R13167, EC 1.2.4.-). Catalysed by 2-oxoadipate dehydrogenase E1 component: dhtkd1.
- Lipoyl-AMP => Enzyme N6-(lipoyl)lysine. Lipoyl-AMP + Lipoyl-carrier protein E2 <=> Enzyme N6-(lipoyl)lysine + AMP (R12450). Catalysed by lipoyltransferase 1: lipt1.

Name of this pathway: Lipoic acid metabolism - Gadus morhua (Atlantic cod)
KEGG pathway gmh00785
Class: Metabolism > Metabolism of cofactors and vitamins

## Modules complete in this genome
- Glycine cleavage system (M00621)
- Lipoic acid biosynthesis, eukaryotes, octanoyl-ACP => dihydrolipoyl-H (M00882)
- Lipoic acid biosynthesis, animals and bacteria, octanoyl-ACP => dihydrolipoyl-H => dihydrolipoyl-E2 (M00883)
